Organism: Beta vulgaris
Source: MapMan bin assignment (PLAZA 5.0)

Cryptochrome-mediated photoperception (15):
EL10Ac1g01211, EL10Ac1g02345, EL10Ac2g03714, EL10Ac3g05010, EL10Ac3g06983, EL10Ac3g07420, EL10Ac5g10878, EL10Ac5g11322, EL10Ac5g11457, EL10Ac6g13114, EL10Ac6g14374, EL10Ac6g14657, EL10Ac7g16920, EL10Ac7g17962, EL10Ac9g21713

Phototropin-mediated photoperception (4):
EL10Ac3g05902, EL10Ac5g11739, EL10Ac7g15928, EL10Ac9g21572

Zeitlupe-mediated photoperception (3):
EL10Ac1g01605, EL10Ac6g13136, EL10Ac8g18298

PLP-mediated photoperception (1):
EL10Ac6g13146

MapMan bin: External stimuli response > light > UV-A/blue light
Identifier: 26.1.2
Parent bin: External stimuli response > light
Child terms with annotated genes: External stimuli response > light > UV-A/blue light > cryptochrome-mediated photoperception (15); External stimuli response > light > UV-A/blue light > phototropin-mediated photoperception (4); External stimuli response > light > UV-A/blue light > zeitlupe-mediated photoperception (3); External stimuli response > light > UV-A/blue light > PLP-mediated photoperception (1)
